Mismatch repair - Dissulfurimicrobium hydrothermale
KEGG pathway dhr03430
Organism: Dissulfurimicrobium hydrothermale (Prokaryotes > Bacteria > Deltaproteobacteria > Dissulfurimicrobium)
Derived from the reference map by orthology, which does not show that the pathway is active here.
Class: Genetic Information Processing > Replication and repair

DNA mismatch repair (MMR) is a highly conserved biological pathway that plays a key role in maintaining genomic stability. MMR corrects DNA mismatches generated during DNA replication, thereby preventing mutations from becoming permanent in dividing cells. MMR also suppresses homologous recombination and was recently shown to play a role in DNA damage signaling. Defects in MMR are associated with genome-wide instability, predisposition to certain types of cancer including HNPCC, resistance to certain chemotherapeutic agents, and abnormalities in meiosis and sterility in mammalian systems. The Escherichia coli MMR pathway has been extensively studied and is well characterized. In E. coli, the mismatch-activated MutS-MutL-ATP complex licenses MutH to incise the nearest unmethylated GATC sequence. UvrD and an exonuclease generate a gap. This gap is filled by pol III and DNA ligase. The GATC sites are then methylated by Dam. Several human MMR proteins have been identified based on their homology to E. coli MMR proteins. These include human homologs of MutS and MutL. Although E. coli MutS and MutL proteins are homodimers, human MutS and MutL homologs are heterodimers. The role of hemimethylated dGATC sites as a signal for strand discrimination is not conserved from E. coli to human. Human MMR is presumed to be nick-directed in vivo, and is thought to discriminate daughter and template strands using a strand-specific nick.

Genes:
* LGS26_08485: ATP-dependent helicase [K03657; EC 5.6.2.4]
* xseA (LGS26_07870): exodeoxyribonuclease VII large subunit [K03601; EC 3.1.11.6]
* xseB (LGS26_06695): exodeoxyribonuclease VII small subunit [K03602; EC 3.1.11.6]
* recJ (LGS26_08305): single-stranded-DNA-specific exonuclease RecJ [K07462; EC 3.1.-.-]
* LGS26_02435: single-stranded DNA-binding protein [K03111]
* dnaE (LGS26_01575): DNA polymerase III subunit alpha [K02337; EC 2.7.7.7]
* dnaN (LGS26_02075): DNA polymerase III subunit beta [K02338; EC 2.7.7.7]
* dnaX (LGS26_01420): DNA polymerase III subunit gamma/tau [K02343; EC 2.7.7.7]
* holA (LGS26_08110): DNA polymerase III subunit delta [K02340; EC 2.7.7.7]
* holB (LGS26_08680): DNA polymerase III subunit delta' [K02341; EC 2.7.7.7]
* LGS26_06665: 3'-5' exonuclease [K02342; EC 2.7.7.7]
* ligA (LGS26_09485): NAD-dependent DNA ligase LigA [K01972; EC 6.5.1.2]
